MapMan bin: Amino acid metabolism > biosynthesis > shikimate family > shikimate pathway > chorismate synthase
Species: Asparagus officinalis
Database: MapMan bin assignment (PLAZA 5.0)
Identifier: 4.1.5.1.6
Parent bin: Amino acid metabolism > biosynthesis > shikimate family > shikimate pathway

Genes assigned to this bin (2):
- evm.TU.AsparagusV1_03.348.V1.1
- evm.TU.AsparagusV1_03.364.V1.1
